Chorismate biosynthesis in Dongia mobilis

Class: Metabolic intermediate biosynthesis. Proteins placed by automatic annotation (unreviewed entries).

Sub-pathway: chorismate from D-erythrose 4-phosphate and phosphoenolpyruvate
Step 2 of 7: 3-dehydroquinate synthase (EC 4.2.3.4). Genes: aroB (A8950_1089, A0A4R6WSB6)
  7-phospho-2-dehydro-3-deoxy-D-arabino-heptonate = 3-dehydroquinate + phosphate [RHEA:21968]
Step 3 of 7: 3-dehydroquinate dehydratase (EC 4.2.1.10). Genes: aroQ (A8950_2755, A0A4R6WK39)
  3-dehydroquinate = 3-dehydroshikimate + H2O [RHEA:21096]
Step 4 of 7: shikimate dehydrogenase (NADP(+)) (EC 1.1.1.25). Genes: aroE (A8950_1764, A0A4R6WS99)
  shikimate + NADP(+) = 3-dehydroshikimate + NADPH + H(+) [RHEA:17737]
Step 5 of 7: shikimate kinase (EC 2.7.1.71). Genes: aroK (A8950_1090, A0A4R6WYK9)
  shikimate + ATP = 3-phosphoshikimate + ADP + H(+) [RHEA:13121]
Step 6 of 7: 3-phosphoshikimate 1-carboxyvinyltransferase (EC 2.5.1.19). Genes: aroA (A8950_1960, A0A4V3DEL1)
  3-phosphoshikimate + phosphoenolpyruvate = 5-O-(1-carboxyvinyl)-3-phosphoshikimate + phosphate [RHEA:21256]
Step 7 of 7: chorismate synthase (EC 4.2.3.5). Genes: aroC (A8950_1446, A0A4R6WPL1)
  5-O-(1-carboxyvinyl)-3-phosphoshikimate = chorismate + phosphate [RHEA:21020]
